Oxidative phosphorylation - Pukyongiella litopenaei
KEGG pathway thas00190
Organism: Pukyongiella litopenaei (Prokaryotes > Bacteria > Alphaproteobacteria > Pukyongiella)
Genes are placed on KEGG's reference pathway by orthology. The organism may not use every step.
Class: Metabolism > Energy metabolism

Reactions
  Succinate + Quinone => Fumarate + Hydroquinone. Quinone + Succinate <=> Hydroquinone + Fumarate (R02164, EC 1.3.5.1). Catalysed by succinate dehydrogenase flavoprotein subunit: C6Y53_10275; succinate dehydrogenase iron-sulfur subunit: C6Y53_10280; succinate dehydrogenase cytochrome b subunit: sdhC (C6Y53_10265); succinate dehydrogenase membrane anchor subunit: sdhD (C6Y53_10270).
  Ubiquinone + NADH + H+ => Ubiquinol + NAD+. Ubiquinone + NADH + H+ + 4 H+ <=> Ubiquinol + NAD+ + 4 H+ (R11945, EC 7.1.1.2). Catalysed by NADH-quinone oxidoreductase subunit A: C6Y53_05495; NADH-quinone oxidoreductase subunit B: C6Y53_05490; NADH-quinone oxidoreductase subunit C: C6Y53_05485; NADH-quinone oxidoreductase subunit D: C6Y53_05480; NADH-quinone oxidoreductase subunit E: C6Y53_05470; NADH-quinone oxidoreductase subunit F: nuoF (C6Y53_05460); NADH-quinone oxidoreductase subunit G: C6Y53_05440; NADH-quinone oxidoreductase subunit H: nuoH (C6Y53_05435); NADH-quinone oxidoreductase subunit I: nuoI (C6Y53_05425); NADH-quinone oxidoreductase subunit J: C6Y53_05415; NADH-quinone oxidoreductase subunit K: nuoK (C6Y53_05410); NADH-quinone oxidoreductase subunit L: nuoL (C6Y53_05405); NADH-quinone oxidoreductase subunit M: C6Y53_05400; NADH-quinone oxidoreductase subunit N: nuoN (C6Y53_05395).

Other genes on the map
  petA (C6Y53_11730): ubiquinol-cytochrome c reductase iron-sulfur subunit [K00411; EC 7.1.1.8]
  C6Y53_11735: cytochrome b [K00412]
  C6Y53_11740: cytochrome c1 [K00413]
  C6Y53_03030: protoheme IX farnesyltransferase [K02257; EC 2.5.1.141]
  C6Y53_03020: cytochrome c oxidase subunit 3 [K02276; EC 7.1.1.9]
  ctaD (C6Y53_16430): cytochrome c oxidase subunit I [K02274; EC 7.1.1.9]
  coxB (C6Y53_03035): cytochrome c oxidase subunit II [K02275; EC 7.1.1.9]
  C6Y53_03025: cytochrome c oxidase assembly protein [K02258]
  C6Y53_01230: heme A synthase [K02259; EC 1.17.99.9]
  ccoN (C6Y53_09480): cytochrome-c oxidase, cbb3-type subunit I [K00404; EC 7.1.1.9]
  ccoO (C6Y53_09485): cytochrome-c oxidase, cbb3-type subunit II [K00405]
  C6Y53_09490: CcoQ/FixQ family Cbb3-type cytochrome c oxidase assembly chaperone [K00407]
  ccoP (C6Y53_09495): cytochrome-c oxidase, cbb3-type subunit III [K00406]
  C6Y53_00885: c-type cytochrome [K08738]
  C6Y53_08505: cytochrome c family protein [K08738]
  C6Y53_13575: cytochrome c family protein [K08738]
  C6Y53_03655: F0F1 ATP synthase subunit alpha [K02111; EC 7.1.2.2, 7.2.2.1]
  atpD (C6Y53_03645): F0F1 ATP synthase subunit beta [K02112; EC 7.1.2.2, 7.2.2.1]
  C6Y53_03650: F0F1 ATP synthase subunit gamma [K02115]
  C6Y53_03660: F0F1 ATP synthase subunit delta [K02113]
  C6Y53_03640: F0F1 ATP synthase subunit epsilon [K02114]
  C6Y53_03400: F0F1 ATP synthase subunit A [K02108]
  C6Y53_03385: F0F1 ATP synthase subunit B [K02109]
  C6Y53_03390: F0F1 ATP synthase subunit B' [K02109]
  C6Y53_03395: F0F1 ATP synthase subunit C [K02110]
  C6Y53_03590: manganese-dependent inorganic pyrophosphatase [K15986; EC 3.6.1.1]
  C6Y53_01420: RNA degradosome polyphosphate kinase [K00937; EC 2.7.4.1]
  ppk2 (C6Y53_01675): polyphosphate kinase 2 [K22468; EC 2.7.4.34]
  ppk2 (C6Y53_16750): polyphosphate kinase 2 [K22468; EC 2.7.4.34]

Modules complete in this genome
  Cytochrome c oxidase, cbb3-type (M00156)
  NADH:quinone oxidoreductase, prokaryotes (M00144)
  Succinate dehydrogenase, prokaryotes (M00149)
  Cytochrome bc1 complex respiratory unit (M00151)
  Cytochrome c oxidase, prokaryotes (M00155)
  F-type ATPase, prokaryotes and chloroplasts (M00157)
